Glycine, serine and threonine metabolism - Xylanimonas cellulosilytica
KEGG pathway xce00260
Organism: Xylanimonas cellulosilytica (Prokaryotes > Bacteria > Actinomycetota > Xylanimonas)
Derived from the reference map by orthology, which does not show that the pathway is active here.
Class: Metabolism > Amino acid metabolism

## Threonine biosynthesis, aspartate => homoserine => threonine (module M00018, complete in this genome)
1. L-Aspartate => 4-Phospho-L-aspartate. ATP + L-Aspartate <=> ADP + 4-Phospho-L-aspartate (R00480, EC 2.7.2.4). Catalysed by aspartate kinase: Xcel_0282.
2. 4-Phospho-L-aspartate => L-Aspartate 4-semialdehyde. L-Aspartate 4-semialdehyde + Orthophosphate + NADP+ <=> 4-Phospho-L-aspartate + NADPH + H+ (R02291, EC 1.2.1.11). Catalysed by aspartate-semialdehyde dehydrogenase: Xcel_0283.
3. L-Aspartate 4-semialdehyde <=> L-Homoserine. L-Homoserine + NAD+ <=> L-Aspartate 4-semialdehyde + NADH + H+ (R01773, EC 1.1.1.3). Catalysed by homoserine dehydrogenase: Xcel_2465. Alternatively: L-Homoserine + NADP+ <=> L-Aspartate 4-semialdehyde + NADPH + H+ (R01775, EC 1.1.1.3). Catalysed by homoserine dehydrogenase: Xcel_2465.
4. L-Homoserine => O-Phospho-L-homoserine. ATP + L-Homoserine <=> ADP + O-Phospho-L-homoserine (R01771, EC 2.7.1.39). Catalysed by homoserine kinase: Xcel_2463.
5. O-Phospho-L-homoserine => L-Threonine. O-Phospho-L-homoserine + H2O <=> L-Threonine + Orthophosphate (R01466, EC 4.2.3.1). Catalysed by threonine synthase: Xcel_2464.

## Serine biosynthesis, glycerate-3P => serine (module M00020, complete in this genome)
1. 3-Phospho-D-glycerate <=> 3-Phosphonooxypyruvate. 3-Phospho-D-glycerate + NAD+ <=> 3-Phosphonooxypyruvate + NADH + H+ (R01513, EC 1.1.1.95). Catalysed by D-3-phosphoglycerate dehydrogenase / 2-oxoglutarate reductase: Xcel_1261.
2. 3-Phosphonooxypyruvate <=> O-Phospho-L-serine. O-Phospho-L-serine + 2-Oxoglutarate <=> 3-Phosphonooxypyruvate + L-Glutamate (R04173, EC 2.6.1.52). Catalysed by phosphoserine aminotransferase: Xcel_2846.
3. O-Phospho-L-serine => L-Serine. O-Phospho-L-serine + H2O <=> L-Serine + Orthophosphate (R00582, EC 3.1.3.3). Catalysed by phosphoserine phosphatase: Xcel_1419.

## Glycine cleavage system (module M00621, complete in this genome)
1. Glycine + Lipoylprotein <=> [Protein]-S8-aminomethyldihydrolipoyllysine + CO2 (R03425, EC 1.4.4.2). Catalysed by glycine cleavage system P protein (glycine dehydrogenase): Xcel_0044.
2. [Protein]-S8-aminomethyldihydrolipoyllysine + Tetrahydrofolate <=> Dihydrolipoylprotein + 5,10-Methylenetetrahydrofolate + Ammonia (R04125, EC 2.1.2.10). Catalysed by glycine cleavage system T protein (aminomethyltransferase): Xcel_0045.
3. Dihydrolipoylprotein => Lipoylprotein. Dihydrolipoylprotein + NAD+ <=> Lipoylprotein + NADH + H+ (R03815, EC 1.8.1.4). Catalysed by dihydrolipoyl dehydrogenase: Xcel_2352.
4. From the substrate of step 2: Glycine + Tetrahydrofolate => Ammonia + 5,10-Methylenetetrahydrofolate. Glycine + Tetrahydrofolate + NAD+ <=> 5,10-Methylenetetrahydrofolate + Ammonia + CO2 + NADH + H+ (R01221, EC 1.4.1.27). Catalysed by glycine cleavage system P protein (glycine dehydrogenase): Xcel_0044; dihydrolipoyl dehydrogenase: Xcel_2352; glycine cleavage system T protein (aminomethyltransferase): Xcel_0045; glycine cleavage system H protein: Xcel_0046.

## Further reactions
Glycine <=> L-Serine. 5,10-Methylenetetrahydrofolate + Glycine + H2O <=> Tetrahydrofolate + L-Serine (R00945, EC 2.1.2.1). Catalysed by glycine hydroxymethyltransferase: Xcel_0754.
L-Serine => Pyruvate. L-Serine <=> Pyruvate + Ammonia (R00220, EC 4.3.1.19). Catalysed by threonine dehydratase: Xcel_2636.
L-Serine + L-Homocysteine => L-Cystathionine. L-Serine + L-Homocysteine <=> L-Cystathionine + H2O (R01290, EC 4.2.1.22). Catalysed by cystathionine beta-synthase: Xcel_2671.
L-Threonine <=> Glycine. L-Threonine <=> Glycine + Acetaldehyde (R00751, EC 4.1.2.48). Catalysed by threonine aldolase: Xcel_0112.
Aminoacetone => Methylglyoxal. Aminoacetone + H2O + Oxygen <=> Methylglyoxal + Ammonia + Hydrogen peroxide (R02529, EC 1.4.3.21, 1.4.3.4). Catalysed by monoamine oxidase: Xcel_0068; primary-amine oxidase: Xcel_3066.
Glycine <=> L-Allothreonine. L-Allothreonine <=> Glycine + Acetaldehyde (R06171, EC 4.1.2.48). Catalysed by threonine aldolase: Xcel_0112.
L-Threonine => 2-Oxobutanoate. L-Threonine <=> 2-Oxobutanoate + Ammonia (R00996, EC 4.3.1.19). Catalysed by threonine dehydratase: Xcel_2636.
L-Serine => L-Cysteine. L-Serine + Hydrogen sulfide <=> L-Cysteine + H2O (R00891, EC 4.2.1.22). Catalysed by cystathionine beta-synthase: Xcel_2671.
L-Serine => L-Tryptophan. L-Serine + Indoleglycerol phosphate <=> L-Tryptophan + D-Glyceraldehyde 3-phosphate + H2O (R02722, EC 4.2.1.20). Catalysed by tryptophan synthase alpha chain: Xcel_1501; tryptophan synthase beta chain: Xcel_1500.
D-Glycerate => 2-Phospho-D-glycerate. D-Glycerate + ATP <=> 2-Phospho-D-glycerate + ADP (R08572, EC 2.7.1.165). Catalysed by glycerate 2-kinase: Xcel_2626.
2-Phospho-D-glycerate <=> 3-Phospho-D-glycerate (R01518, EC 5.4.2.11). Catalysed by 2,3-bisphosphoglycerate-dependent phosphoglycerate mutase: Xcel_2972.

## Modules complete in this genome
Serine biosynthesis, glycerate-3P => serine (M00020)
Threonine biosynthesis, aspartate => homoserine => threonine (M00018)
Glycine cleavage system (M00621)
